Gut microbiome atlas model msp_1869: Pantothenate and CoA biosynthesis
Organism: unclassified Holdemanella (metagenomic species pangenome msp_1869)
8 reactions.
The model file names no subsystems; reactions are grouped by the subsystem or pathway that their identifiers have in BiGG, VMH, KEGG or MetaCyc, so a group may be only a fragment of its pathway.

1. (R)-Pantoate:NADP+ 2-oxidoreductase, EC 1.1.1.169
   NADPH + H+ + 2-Dehydropantoate => NADP + Pantoate  (cytosol)

2. ATP:pantothenate 4'-phosphotransferase, EC 2.7.1.33, 2.7.1.34
   ATP + Pantetheine => ADP + Phosphopantetheine  (cytosol)

3. ATP:pantetheine-4'-phosphate adenylyltransferase, EC 2.7.7.3
   ATP + Phosphopantetheine <=> PPi + Dephospho-CoA  (cytosol)

4. ATP:dephospho-CoA 3'-phosphotransferase, EC 2.7.1.24
   ATP + Dephospho-CoA => ADP + CoA  (cytosol)

5. ATP:pantothenate 4'-phosphotransferase, EC 2.7.1.33
   ATP + N-Pantothenoylcysteine <=> ADP + (R)-4'-Phosphopantothenoyl-L-cysteine  (cytosol)

6. N-[(R)-4'-Phosphopantothenoyl]-L-cysteine carboxy-lyase, EC 4.1.1.36
   H+ + (R)-4'-Phosphopantothenoyl-L-cysteine => CO2 + Phosphopantetheine  (cytosol)

7. ATP:pantothenate 4'-phosphotransferase, EC 2.7.1.33
   ATP + PAN => ADP + 4-phosphopantothenate  (cytosol)

8. phosphopantothenate-cysteine ligase, EC 6.3.2.5
   CTP + L-Cysteine + 4-phosphopantothenate => PPi + CMP + (R)-4'-Phosphopantothenoyl-L-cysteine  (cytosol)